Ribosome biogenesis in eukaryotes - Natrinema pellirubrum
KEGG pathway npe03008
Organism: Natrinema pellirubrum (Prokaryotes > Archaea > Methanobacteriota > Natrinema)
Genes are placed on KEGG's reference pathway by orthology. The organism may not use every step.
Class: Genetic Information Processing > Translation

Genes
  Natpe_2153: rRNA biogenesis protein [K14564]
  Natpe_2992: putative Zn-ribbon RNA-binding protein [K11130]
  Natpe_0878: RNase P/RNase MRP subunit p29 [K03538; EC 3.1.26.5]
  Natpe_2517: RNase P/RNase MRP subunit POP5 [K03537; EC 3.1.26.5]
  Natpe_2515: RNase P/RNase MRP subunit p30 [K03539; EC 3.1.26.5]
  Natpe_0267: putative GTPase [K06943]
  Natpe_3770: NMD protein affecting ribosome stability and mRNA decay [K07562]
  Natpe_3740: translation initiation factor eIF-6, putative [K03264]
  Natpe_2519: rRNA metabolism protein, SBDS family [K14574]
  Natpe_2227: putative nucleoside kinase, CMP and AMP kinase [K18532; EC 2.7.4.3]
  Natpe_0178: serine/threonine protein kinase involved in cell cycle control [K07178; EC 2.7.11.1]
  Natpe_0792: RIO-like serine/threonine protein kinase fused to N-terminal HTH domain protein [K07179; EC 2.7.11.1]
